Pathway: Vitamin B6 metabolism - Arcobacter suis
KEGG pathway asui00750
Organism: Arcobacter suis (Prokaryotes > Bacteria > Campylobacterota > Arcobacter)
Projected from a reference pathway through KEGG orthologs, so not all of it need apply to this organism.
Class: Metabolism > Metabolism of cofactors and vitamins

Pyridoxal phosphate biosynthesis, erythrose-4P => pyridoxal-P (module M00124, partly present)
1. D-Erythrose 4-phosphate <=> 4-Phospho-D-erythronate. Reaction R01825. No gene is listed for this step.
2. 4-Phospho-D-erythronate <=> 2-Oxo-3-hydroxy-4-phosphobutanoate. Reaction R04210. No gene is listed for this step.
3. 2-Oxo-3-hydroxy-4-phosphobutanoate <=> O-Phospho-4-hydroxy-L-threonine. Reaction R05085. No gene is listed for this step.
4. O-Phospho-4-hydroxy-L-threonine => 2-Amino-3-oxo-4-phosphonooxybutyrate. O-Phospho-4-hydroxy-L-threonine + NAD+ <=> 2-Amino-3-oxo-4-phosphonooxybutyrate + NADH + H+ (R05681, EC 1.1.1.262). Catalysed by 4-hydroxythreonine-4-phosphate dehydrogenase: pdxA (ASUIS_0747).
5. 2-Amino-3-oxo-4-phosphonooxybutyrate => 3-Amino-2-oxopropyl phosphate. 2-Amino-3-oxo-4-phosphonooxybutyrate <=> 3-Amino-2-oxopropyl phosphate + CO2 (R07406, EC 1.1.1.262). Catalysed by 4-hydroxythreonine-4-phosphate dehydrogenase: pdxA.
6. 3-Amino-2-oxopropyl phosphate => Pyridoxine phosphate. 3-Amino-2-oxopropyl phosphate + 1-Deoxy-D-xylulose 5-phosphate <=> Pyridoxine phosphate + Orthophosphate + 2 H2O (R05838, EC 2.6.99.2). Catalysed by pyridoxine 5-phosphate synthase: pdxJ (ASUIS_0748).
7. Pyridoxine phosphate => Pyridoxal phosphate. Pyridoxine phosphate + Oxygen <=> Hydrogen peroxide + Pyridoxal phosphate (R00278, EC 1.4.3.5). Catalysed by pyridoxamine 5'-phosphate oxidase: pdxH (ASUIS_1769).

Further reactions
  O-Phospho-4-hydroxy-L-threonine => 4-Hydroxy-L-threonine. O-Phospho-4-hydroxy-L-threonine + H2O <=> 4-Hydroxy-L-threonine + Orthophosphate (R05086, EC 4.2.3.1). Catalysed by threonine synthase: thrC (ASUIS_2298).
  Pyridoxine <=> Pyridoxal. Pyridoxine + Oxygen <=> Pyridoxal + Hydrogen peroxide (R01711, EC 1.4.3.5). Catalysed by pyridoxamine 5'-phosphate oxidase: pdxH.
  Pyridoxamine phosphate => Pyridoxal phosphate. Pyridoxamine phosphate + H2O + Oxygen <=> Pyridoxal phosphate + Ammonia + Hydrogen peroxide (R00277, EC 1.4.3.5). Catalysed by pyridoxamine 5'-phosphate oxidase: pdxH.
  Pyridoxamine <=> Pyridoxal. Pyridoxamine + H2O + Oxygen <=> Pyridoxal + Ammonia + Hydrogen peroxide (R01710, EC 1.4.3.5). Catalysed by pyridoxamine 5'-phosphate oxidase: pdxH.
